Organism: Solanum lycopersicum
Source: MapMan bin assignment (MapMan store resource 539)

Genes assigned to this bin (2):
- LOC101264626 (AP-1 complex subunit mu-2)
- Solyc06g071650

MapMan bin: Vesicle trafficking > multi-pathway trafficking regulation > clathrin coated vesicle (CCV) machinery > AP-1 trans-Golgi network cargo adaptor complex > medium subunit mu (AP1M)
Identifier: 22.5.1.2.3
Parent bin: Vesicle trafficking > multi-pathway trafficking regulation > clathrin coated vesicle (CCV) machinery > AP-1 trans-Golgi network cargo adaptor complex
